# Taurine and hypotaurine metabolism - Rothia terrae
KEGG pathway rter00430
Organism: Rothia terrae (Prokaryotes > Bacteria > Actinomycetota > Rothia)
Projected from a reference pathway through KEGG orthologs, so not all of it need apply to this organism.
Class: Metabolism > Metabolism of other amino acids

[Phosphate acetyltransferase-acetate kinase pathway, acetyl-CoA => acetate (module M00579, complete in this genome)]
1) Acetyl-CoA <=> Acetyl phosphate. Acetyl-CoA + Orthophosphate <=> CoA + Acetyl phosphate (R00230, EC 2.3.1.8). Catalysed by phosphate acetyltransferase: pta (IDM49_00820).
2) Acetyl phosphate <=> Acetate. ATP + Acetate <=> ADP + Acetyl phosphate (R00315, EC 2.7.2.1). Catalysed by acetate kinase: IDM49_00815.

[Further reactions]
- L-Glutamate => 2-Oxoglutarate. L-Glutamate + NAD+ + H2O <=> 2-Oxoglutarate + Ammonia + NADH + H+ (R00243, EC 1.4.1.2). Catalysed by glutamate dehydrogenase: IDM49_00515.
- L-Alanine <=> Pyruvate. L-Alanine + NAD+ + H2O <=> Pyruvate + Ammonia + NADH + H+ (R00396, EC 1.4.1.1). Catalysed by alanine dehydrogenase: ald (IDM49_01335).

[Modules complete in this genome]
- Phosphate acetyltransferase-acetate kinase pathway, acetyl-CoA => acetate (M00579)
